Organism: Medicago truncatula
Source: MapMan bin assignment (PLAZA 5.0)

ATP sulfurylase (4):
Medtr1g102550, Medtr6g016320, Medtr6g016325, Medtr6g016335

Adenosine phosphosulfate kinase (3):
Medtr4g097010, Medtr5g015530, Medtr7g085650

(phospho)adenosine phosphosulfate reductase (1):
Medtr2g023540

Fd-dependent sulfite reductase (1):
Medtr4g077190

MapMan bin: Nutrient uptake > sulfur assimilation > sulfate assimilation
Identifier: 25.2.1
Parent bin: Nutrient uptake > sulfur assimilation
Child terms with annotated genes: Nutrient uptake > sulfur assimilation > sulfate assimilation > ATP sulfurylase (APS) (4); Nutrient uptake > sulfur assimilation > sulfate assimilation > adenosine phosphosulfate kinase (APK) (3); Nutrient uptake > sulfur assimilation > sulfate assimilation > (phospho)adenosine phosphosulfate reductase (APR) (1); Nutrient uptake > sulfur assimilation > sulfate assimilation > Fd-dependent sulfite reductase (SIR) (1)
